Pathway: Stilbenoid, diarylheptanoid and gingerol biosynthesis - Cicer arietinum (chickpea)
KEGG pathway cam00945
Organism: Cicer arietinum (chickpea) (Eukaryotes > Plants > Eudicots > Pea family)
The steps and any description are KEGG's general ones. This genome's genes are matched to them by orthology.
Class: Metabolism > Biosynthesis of other secondary metabolites

[Reactions]
  Cinnamoyl-CoA => p-Coumaroyl-CoA. Cinnamoyl-CoA + [Reduced NADPH---hemoprotein reductase] + Oxygen <=> p-Coumaroyl-CoA + [Oxidized NADPH---hemoprotein reductase] + H2O (R08815, EC 1.14.14.91). Catalysed by trans-cinnamate 4-monooxygenase: CYP73 (101492721), 101503511, 101507607.
  p-Coumaroyl-CoA => 4-Coumaroylshikimate. p-Coumaroyl-CoA + Shikimate <=> CoA + 4-Coumaroylshikimate (R02416, EC 2.3.1.133). Catalysed by shikimate O-hydroxycinnamoyltransferase: 101491248, 101496291, 101501844, 101502383, 101502444, 101504101, 101510481, 101513347, 101513669.
  4-Coumaroylshikimate => 5-O-Caffeoylshikimic acid. 4-Coumaroylshikimate + [Reduced NADPH---hemoprotein reductase] + Oxygen <=> 5-O-Caffeoylshikimic acid + [Oxidized NADPH---hemoprotein reductase] + H2O (R06582, EC 1.14.14.96). Catalysed by 5-O-(4-coumaroyl)-D-quinate 3'-monooxygenase: 101502624.
  5-O-Caffeoylshikimic acid => Caffeoyl-CoA. 5-O-Caffeoylshikimic acid + CoA <=> Caffeoyl-CoA + Shikimate (R07433, EC 2.3.1.133). Catalysed by shikimate O-hydroxycinnamoyltransferase: 101491248, 101496291, 101501844, 101502383, 101502444, 101504101, 101510481, 101513347, 101513669.
  Caffeoyl-CoA => Feruloyl-CoA. S-Adenosyl-L-methionine + Caffeoyl-CoA <=> S-Adenosyl-L-homocysteine + Feruloyl-CoA (R01942, EC 2.1.1.104). Catalysed by caffeoyl-CoA O-methyltransferase: 101497099, 101500474, 101501346, 101508155, 101511458.
  p-Coumaroyl-CoA => p-Coumaroyl quinic acid. p-Coumaroyl-CoA + Quinate <=> CoA + p-Coumaroyl quinic acid (R07432, EC 2.3.1.133). Catalysed by shikimate O-hydroxycinnamoyltransferase: 101491248, 101496291, 101501844, 101502383, 101502444, 101504101, 101510481, 101513347, 101513669.
  p-Coumaroyl quinic acid => Chlorogenate. p-Coumaroyl quinic acid + [Reduced NADPH---hemoprotein reductase] + Oxygen <=> Chlorogenate + [Oxidized NADPH---hemoprotein reductase] + H2O (R04342, EC 1.14.14.96). Catalysed by 5-O-(4-coumaroyl)-D-quinate 3'-monooxygenase: 101502624.
  Chlorogenate => Caffeoyl-CoA. Caffeoyl-CoA + Quinate <=> CoA + Chlorogenate (R01945, EC 2.3.1.133). Catalysed by shikimate O-hydroxycinnamoyltransferase: 101491248, 101496291, 101501844, 101502383, 101502444, 101504101, 101510481, 101513347, 101513669.
